Oxidative phosphorylation in Devosia ginsengisoli

Class: Energy metabolism. Proteins placed by automatic annotation (unreviewed entries).

Member: cytochrome-c oxidase (EC 7.1.1.9). Genes: ctaD (FPZ08_00765, A0A5B8LMP7), ctaD (FPZ08_07860, A0A5B8LRF0), ccoN (FPZ08_15385, A0A5B8LV42)
  4 Fe(II)-[cytochrome c] + O2 + 8 H(+)(in) = 4 Fe(III)-[cytochrome c] + 2 H2O + 4 H(+)(out) [RHEA:11436]
Other members. Genes: ccoP (FPZ08_15370, A0A5B8LX49)
